Organism: Empedobacter brevis NBRC 14943 = ATCC 43319. Proteins placed by automatic annotation (unreviewed entries).

Member: phenylacetate--CoA ligase (EC 6.2.1.30). Genes: EB1_04790 (A0A511NCZ5)
  2-phenylacetate + ATP + CoA = phenylacetyl-CoA + AMP + diphosphate [RHEA:20956]

Pathway: phenylacetate degradation (aromatic compound metabolism) in Empedobacter brevis NBRC 14943 = ATCC 43319.
